1-deoxy-D-xylulose 5-phosphate biosynthesis in Salipaludibacillus aurantiacus

Class: Metabolic intermediate biosynthesis. Proteins placed by automatic annotation (unreviewed entries).

Sub-pathway: 1-deoxy-D-xylulose 5-phosphate from D-glyceraldehyde 3-phosphate and pyruvate
Step 1 of 1: 1-deoxy-D-xylulose-5-phosphate synthase (EC 2.2.1.7). Genes: dxs (SAMN05518684_101364, A0A1H9PLU3)
  D-glyceraldehyde 3-phosphate + pyruvate + H(+) = 1-deoxy-D-xylulose 5-phosphate + CO2 [RHEA:12605]
